MapMan bin: Protein modification > phosphorylation > TKL protein kinase superfamily > RLCK-VIII receptor-like protein kinase families > receptor-like protein kinase (RLCK-VIII)
Species: Anthoceros agrestis
Database: MapMan bin assignment (PLAZA 5.0)
Identifier: 18.4.1.38.1
Parent bin: Protein modification > phosphorylation > TKL protein kinase superfamily > RLCK-VIII receptor-like protein kinase families

Genes assigned to this bin (1):
- AagrBONN_evm.TU.Sc2ySwM_117.687
